L-threonine biosynthesis in Pseudodesulfovibrio hydrargyri

Class: Amino-acid biosynthesis. Proteins placed by automatic annotation (unreviewed entries).

Sub-pathway: L-threonine from L-aspartate
Step 1 of 5: aspartate kinase (EC 2.7.2.4). Genes: ask (BerOc1_03605, A0A1J5MSJ6)
  L-aspartate + ATP = 4-phospho-L-aspartate + ADP [RHEA:23776]
Step 2 of 5: aspartate-semialdehyde dehydrogenase (EC 1.2.1.11). Genes: asd (BerOc1_00243, A0A1J5NJE2)
  L-aspartate 4-semialdehyde + phosphate + NADP(+) = 4-phospho-L-aspartate + NADPH + H(+) [RHEA:24284]
Step 3 of 5: homoserine dehydrogenase (EC 1.1.1.3). Genes: hom (BerOc1_00096, A0A1J5NIY7)
  L-homoserine + NADP(+) = L-aspartate 4-semialdehyde + NADPH + H(+) [RHEA:15761]
